Pathway: Phosphotransferase system (PTS) - Mesorhizobium amorphae
KEGG pathway mamo02060
Organism: Mesorhizobium amorphae (Prokaryotes > Bacteria > Alphaproteobacteria > Mesorhizobium)
The steps and any description are KEGG's general ones. This genome's genes are matched to them by orthology.
Class: Environmental Information Processing > Membrane transport

## Interactions and regulation (reference wiring, genes placed by orthology)
* Key: -> activation, -| inhibition, => induced expression, =| repressed expression, --- binding, -+- dissociation, ..> indirect effect, -/- lost interaction, ... state change.
* A6B35_06650 [ptsI] -> A6B35_06655 [ptsH]/A6B35_04955 [ptsH] (phosphorylation)
* A6B35_06655 [ptsH]/A6B35_04955 [ptsH] -> A6B35_04960 [manXa] (phosphorylation)
* A6B35_04960 [manXa] is linked to D-Mannose 6-phosphate (relation type not given)
* D-Mannose is linked to A6B35_04960 [manXa] (relation type not given)
* Nitrogen is linked to A6B35_28815 [ptsN] (relation type not given)

## Genes
* A6B35_06650: phosphoenolpyruvate--protein phosphotransferase [K08483; EC 2.7.3.9]
* A6B35_06655: phosphocarrier protein HPr [K02784]
* A6B35_04955: serine kinase [K02784]
* A6B35_04960: PTS fructose transporter subunit IIA [K02793; EC 2.7.1.191]
* A6B35_00285: peptidase [K08484; EC 2.7.3.9]
* A6B35_28815: transcriptional regulator [K02806; EC 2.7.1.-]
